Organism: Streptococcus anginosus subsp. whileyi CCUG 39159. Proteins placed by automatic annotation (unreviewed entries).

Sub-pathway: D-fructose 6-phosphate from N-acetylneuraminate
Step 3 of 5: N-acylglucosamine-6-phosphate 2-epimerase (EC 5.1.3.9). Genes: nanE (HMPREF1043_1483, I0SC36)
  an N-acyl-D-glucosamine 6-phosphate = an N-acyl-D-mannosamine 6-phosphate [RHEA:23932]
Step 5 of 5: glucosamine-6-phosphate deaminase (EC 3.5.99.6). Genes: nagB (HMPREF1043_1650, I0SB91)
  alpha-D-glucosamine 6-phosphate + H2O = beta-D-fructose 6-phosphate + NH4(+) [RHEA:12172]

Pathway: N-acetylneuraminate degradation (amino-sugar metabolism) in Streptococcus anginosus subsp. whileyi CCUG 39159.
